# Oxidative phosphorylation - Burkholderia anthina
KEGG pathway bann00190
Organism: Burkholderia anthina (Prokaryotes > Bacteria > Betaproteobacteria > Burkholderia)
Genes are placed on KEGG's reference pathway by orthology. The organism may not use every step.
Only part of this genome's gene assignments is listed here.
Class: Metabolism > Energy metabolism

[Reactions]
  Succinate + Quinone => Fumarate + Hydroquinone. Quinone + Succinate <=> Hydroquinone + Fumarate (R02164, EC 1.3.5.1). Catalysed by succinate dehydrogenase iron-sulfur subunit: JFN94_22430; succinate dehydrogenase cytochrome b subunit: sdhC (JFN94_22415); succinate dehydrogenase membrane anchor subunit: sdhD (JFN94_22420).
  Ubiquinone + NADH + H+ => Ubiquinol + NAD+. Ubiquinone + NADH + H+ + 4 H+ <=> Ubiquinol + NAD+ + 4 H+ (R11945, EC 7.1.1.2). Catalysed by NADH-quinone oxidoreductase subunit D: JFN94_11545; NADH-quinone oxidoreductase subunit E: nuoE (JFN94_11540); NADH-quinone oxidoreductase subunit F: nuoF (JFN94_11535); NADH-quinone oxidoreductase subunit H: nuoH (JFN94_11525); NADH-quinone oxidoreductase subunit I: nuoI (JFN94_11520); NADH-quinone oxidoreductase subunit K: nuoK (JFN94_11510); NADH-quinone oxidoreductase subunit L: nuoL (JFN94_11505); NADH-quinone oxidoreductase subunit M: JFN94_11500; NADH-quinone oxidoreductase subunit N: nuoN (JFN94_11495).

[Other genes on the map]
  petA (JFN94_01835): ubiquinol-cytochrome c reductase iron-sulfur subunit [K00411; EC 7.1.1.8]
  petA (JFN94_25275): ubiquinol-cytochrome c reductase iron-sulfur subunit [K00411; EC 7.1.1.8]
  cydX (JFN94_08725): cytochrome bd-I ubiquinol oxidase subunit X [K00424; EC 7.1.1.7]
  cydX (JFN94_14470): cytochrome bd-I ubiquinol oxidase subunit X [K00424; EC 7.1.1.7]
  cydB (JFN94_17545): cytochrome d ubiquinol oxidase subunit II [K00426; EC 7.1.1.7]
  ppk1 (JFN94_06370): polyphosphate kinase [K00937; EC 2.7.4.1]
  ppa (JFN94_12440): inorganic pyrophosphatase [K01507; EC 3.6.1.1]
  atpB (JFN94_00475): F0F1 ATP synthase subunit A [K02108]
  atpE (JFN94_00480): F-type H+-transporting ATPase subunit c [K02110]
  atpD (JFN94_00505): F-type H+/Na+-transporting ATPase subunit beta [K02112; EC 7.1.2.2, 7.2.2.1]
  atpG (JFN94_00500): F-type H+-transporting ATPase subunit gamma [K02115]
  JFN94_14585: cytochrome c oxidase assembly protein [K02258]
  ctaD (JFN94_14595): cytochrome c oxidase subunit I [K02274; EC 7.1.1.9]
  coxB (JFN94_14600): cytochrome c oxidase subunit II [K02275; EC 7.1.1.9]
  cyoA (JFN94_10445): cytochrome o ubiquinol oxidase subunit II [K02297; EC 7.1.1.3]
  cyoB (JFN94_10440): cytochrome o ubiquinol oxidase subunit I [K02298; EC 7.1.1.3]
  cyoC (JFN94_10435): cytochrome o ubiquinol oxidase subunit III [K02299]
  cyoD (JFN94_10430): cytochrome o ubiquinol oxidase subunit IV [K02300]
  JFN94_01015: c-type cytochrome [K08738]
  JFN94_12680: c-type cytochrome [K08738]
  ppk2 (JFN94_23775): polyphosphate kinase [K22468; EC 2.7.4.34]

[Modules complete in this genome]
  NADH:quinone oxidoreductase, prokaryotes (M00144)
  Succinate dehydrogenase, prokaryotes (M00149)
  Cytochrome bc1 complex respiratory unit (M00151)
  Cytochrome c oxidase, prokaryotes (M00155)
  Cytochrome o ubiquinol oxidase (M00417)
  F-type ATPase, prokaryotes and chloroplasts (M00157)
